One subsystem of AGORA2 Aeromonas media ARB13, a genome-scale metabolic model of Aeromonas media ARB13, version 2.01: 35 reactions and 23 genes.

1. glucosamine-1-phosphate N-acetyltransferase, EC 2.3.1.157
   Acetyl-CoA + D-Glucosamine 1-phosphate → N-Acetyl-D-glucosamine 1-phosphate + CoA + H+  (cytosol)
   Genes: Aeromonas_media_ARB13__.RAST.CDS.3199 and Aeromonas_media_ARB13__.RAST.CDS.3199

2. glutamine synthetase (uaaAgld), EC 6.3.1.2
   ATP + Ammonium + Undecaprenyl-diphospho-N-acetylmuramoyl-(N-acetylglucosamine)-L-alanyl-D-glutamyl-L-lysyl-D-alanyl-D-alanine → ADP + H+ + phosphate + Undecaprenyl-diphospho-N-acetylmuramoyl-(N-acetylglucosamine)-L-alanyl-D-glutaminyl-L-lysyl-D-alanyl-D-alanine  (cytosol)
   Genes: Aeromonas_media_ARB13__.RAST.CDS.3914

3. Hexadecanoyl(palmitoyl)-glycerol-3-phosphate O-acyltransferase
   Glycerol 3-phosphate + fa6coa,Iso-C16:0 CoA Isohexadecanoyl-CoA ⇌ 1-hexadecanoyl-sn-glycerol 3-phosphate + CoA  (cytosol)
   Genes: Aeromonas_media_ARB13__.RAST.CDS.3410 or (Aeromonas_media_ARB13__.RAST.CDS.2789 and Aeromonas_media_ARB13__.RAST.CDS.233)

4. phosphoglucosamine mutase, EC 5.4.2.10
   D-Glucosamine 1-phosphate ⇌ D-Glucosamine 6-phosphate  (cytosol)
   Genes: Aeromonas_media_ARB13__.RAST.CDS.790

5. Stearoyl-glycerol-3-phosphate O-acyltransferase
   Glycerol 3-phosphate + Stearoyl-CoA (n-C18:0CoA) → 1-octadecanoyl-sn-glycerol 3-phosphate + CoA  (cytosol)
   Genes: Aeromonas_media_ARB13__.RAST.CDS.3410 or (Aeromonas_media_ARB13__.RAST.CDS.233 and Aeromonas_media_ARB13__.RAST.CDS.2789)

6. Tetradecanoyl-CoA(myristoyl)-glycerol-3-phosphate O-acyltransferase
   Glycerol 3-phosphate + Tetradecanoyl-CoA (n-C14:0CoA) ⇌ 1-tetradecanoyl-sn-glycerol 3-phosphate + CoA  (cytosol)
   Genes: Aeromonas_media_ARB13__.RAST.CDS.3410 or (Aeromonas_media_ARB13__.RAST.CDS.233 and Aeromonas_media_ARB13__.RAST.CDS.2789)

7. DTDP-4-Dehydrorhamnose 3, 5-Epimerase, EC 5.1.3.13
   dTDP-4-dehydro-6-deoxy-alpha-D-glucose(2-) → dTDP-4-dehydro-6-deoxy-L-mannose(2-)  (cytosol)
   Genes: Aeromonas_media_ARB13__.RAST.CDS.2430 or Aeromonas_media_ARB13__.RAST.CDS.3538

8. myristoyl-lipoteichoic acid synthesis (n=24), linked, N-acetylglucosamine substituted, EC 2.7.8.-
   Myristoyllipoteichoic acid (n=24), linked, unsubstituted + 24 UDP-N-acetyl-alpha-D-glucosamine(2-) ⇌ 24 H+ + Myristoyllipoteichoic acid (n=24), linked, N-acetyl-D-glucosamine + 24 UDP  (cytosol)
   Genes: Aeromonas_media_ARB13__.RAST.CDS.3532 or Aeromonas_media_ARB13__.RAST.CDS.4403 or Aeromonas_media_ARB13__.RAST.CDS.2443

9. palmitoyl-lipoteichoic acid synthesis (n=24), linked, N-acetylglucosamine substituted, EC 2.7.8.-
   Palmitoyllipoteichoic acid (n=24), linked, unsubstituted + 24 UDP-N-acetyl-alpha-D-glucosamine(2-) ⇌ 24 H+ + Palmitoyllipoteichoic acid (n=24), linked, N-acetyl-D-glucosamine + 24 UDP  (cytosol)
   Genes: Aeromonas_media_ARB13__.RAST.CDS.3532 or Aeromonas_media_ARB13__.RAST.CDS.2443 or Aeromonas_media_ARB13__.RAST.CDS.4403

10. stearoyl-lipoteichoic acid synthesis (n=24), linked, N-acetylglucosamine substituted, EC 2.7.8.-
   Stearoyllipoteichoic acid (n=24), linked, unsubstituted + 24 UDP-N-acetyl-alpha-D-glucosamine(2-) ⇌ 24 H+ + Stearoyllipoteichoic acid (n=24), linked, N-acetyl-D-glucosamine + 24 UDP  (cytosol)
   Genes: Aeromonas_media_ARB13__.RAST.CDS.3532 or Aeromonas_media_ARB13__.RAST.CDS.4403 or Aeromonas_media_ARB13__.RAST.CDS.2443

11. anteisopentadecanoyl-lipoteichoic acid synthesis (n=24), linked, N-acetylglucosamine substituted, EC 2.7.8.-
   Anteisopentadecanoyllipoteichoic acid (n=24), linked, unsubstituted + 24 UDP-N-acetyl-alpha-D-glucosamine(2-) ⇌ Anteisopentadecanoyllipoteichoic acid (n=24), linked, N-acetyl-D-glucosamine + 24 H+ + 24 UDP  (cytosol)
   Genes: Aeromonas_media_ARB13__.RAST.CDS.3532 or Aeromonas_media_ARB13__.RAST.CDS.4403 or Aeromonas_media_ARB13__.RAST.CDS.2443

12. anteisoheptadecanoyl-lipoteichoic acid synthesis (n=24), linked, N-acetylglucosamine substituted, EC 2.7.8.-
   Anteisoheptadecanoyllipoteichoic acid (n=24), linked, unsubstituted + 24 UDP-N-acetyl-alpha-D-glucosamine(2-) ⇌ Anteisoheptadecanoyllipoteichoic acid (n=24), linked, N-acetyl-D-glucosamine + 24 H+ + 24 UDP  (cytosol)
   Genes: Aeromonas_media_ARB13__.RAST.CDS.2443 or Aeromonas_media_ARB13__.RAST.CDS.4403 or Aeromonas_media_ARB13__.RAST.CDS.3532

13. isotetradecanoyl-lipoteichoic acid synthesis (n=24), linked, N-acetylglucosamine substituted, EC 2.7.8.-
   Isotetradecanoyllipoteichoic acid (n=24), linked, unsubstituted + 24 UDP-N-acetyl-alpha-D-glucosamine(2-) ⇌ 24 H+ + Isotetradecanoyllipoteichoic acid (n=24), linked, N-acetyl-D-glucosamine + 24 UDP  (cytosol)
   Genes: Aeromonas_media_ARB13__.RAST.CDS.3532 or Aeromonas_media_ARB13__.RAST.CDS.2443 or Aeromonas_media_ARB13__.RAST.CDS.4403

14. isopentadecanoyl-lipoteichoic acid synthesis (n=24), linked, N-acetylglucosamine substituted, EC 2.7.8.-
   Isopentadecanoyllipoteichoic acid (n=24), linked, unsubstituted + 24 UDP-N-acetyl-alpha-D-glucosamine(2-) ⇌ 24 H+ + Isopentadecanoyllipoteichoic acid (n=24), linked, N-acetyl-D-glucosamine + 24 UDP  (cytosol)
   Genes: Aeromonas_media_ARB13__.RAST.CDS.3532 or Aeromonas_media_ARB13__.RAST.CDS.4403 or Aeromonas_media_ARB13__.RAST.CDS.2443

15. isohexadecanoyl-lipoteichoic acid synthesis (n=24), linked, N-acetylglucosamine substituted, EC 2.7.8.-
   Isohexadecanoyllipoteichoic acid (n=24), linked, unsubstituted + 24 UDP-N-acetyl-alpha-D-glucosamine(2-) ⇌ 24 H+ + Isohexadecanoyllipoteichoic acid (n=24), linked, N-acetyl-D-glucosamine + 24 UDP  (cytosol)
   Genes: Aeromonas_media_ARB13__.RAST.CDS.2443 or Aeromonas_media_ARB13__.RAST.CDS.4403 or Aeromonas_media_ARB13__.RAST.CDS.3532

16. isoheptadecanoyl-lipoteichoic acid synthesis (n=24), linked, N-acetylglucosamine substituted, EC 2.7.8.-
   Isoheptadecanoyllipoteichoic acid (n=24), linked, unsubstituted + 24 UDP-N-acetyl-alpha-D-glucosamine(2-) ⇌ 24 H+ + Isoheptadecanoyllipoteichoic acid (n=24), linked, N-acetyl-D-glucosamine + 24 UDP  (cytosol)
   Genes: Aeromonas_media_ARB13__.RAST.CDS.3532 or Aeromonas_media_ARB13__.RAST.CDS.2443 or Aeromonas_media_ARB13__.RAST.CDS.4403

17. Teichoic acid D-alanine substituted export
   Peptidoglycan polymer (n-1 subunits) + Prenol-45n teichoic acid-alanine substituted ⇌ glycerol teichoic acid (n=45), linked, D-ala substituted + Undecaprenyl phosphate  (cytosol)
   Genes: unknown gene and Aeromonas_media_ARB13__.RAST.CDS.2432

18. UDP-N-acetylglucosamine:undecaprenylphosphate N-acetylglucosamine -1-phosphate transferase, EC 2.7.8.33
   UDP-N-acetyl-alpha-D-glucosamine(2-) + Undecaprenyl phosphate → UMP + Undecaprenyl diphospho N-acetyl-glucosamine  (cytosol)
   Genes: Aeromonas_media_ARB13__.RAST.CDS.3532 or Aeromonas_media_ARB13__.RAST.CDS.4403 or Aeromonas_media_ARB13__.RAST.CDS.2443

19. teichuronic acid n=45 unlinked GalNAc-GlcA repeated
   45 UDP-N-acetyl-D-galactosamine(2-) + 45 UDP-D-glucuronate ⇌ 45 H+ + teichuronic acid (GlcA + GalNac, 45 repeating unit) + 45 UDP + 45 UMP  (cytosol)
   Genes: unknown genes and Aeromonas_media_ARB13__.RAST.CDS.3543 and unknown genes

20. phospho-N-acetylmuramoyl-pentapeptide-transferase (gamma-glutamate), EC 2.7.8.13
   UDP-N-acetylmuramoyl-L-alanyl-gamma-D-glutamyl-L-lysyl-D-alanyl-D-alanine + Undecaprenyl phosphate → Undecaprenyl-diphospho-N-acetylmuramoyl-L-alanyl-gamma-D-glutamyl-L-lysyl-D-alanyl-D-alanine + UMP  (cytosol)
   Genes: Aeromonas_media_ARB13__.RAST.CDS.3979

21. UDP-N-acetylglucosamine-N-acetylmuramyl-(pentapeptide)pyrophosphoryl-undecaprenol N-acetylglucosamine transferase, EC 2.4.1.227
   Undecaprenyl-diphospho-N-acetylmuramoyl-L-alanyl-gamma-D-glutamyl-L-lysyl-D-alanyl-D-alanine + UDP-N-acetyl-alpha-D-glucosamine(2-) → H+ + Undecaprenyl-diphospho-N-acetylmuramoyl-(N-acetylglucosamine)-L-alanyl-gamma-D-glutamyl-L-lysyl-D-alanyl-D-alanine + UDP  (cytosol)
   Genes: Aeromonas_media_ARB13__.RAST.CDS.3976

22. glutamine synthetase (uaaGgla), EC 6.3.1.2
   ATP + Ammonium + Undecaprenyl-diphospho-N-acetylmuramoyl-(N-acetylglucosamine)-L-alanyl-gamma-D-glutamyl-L-lysyl-D-alanyl-D-alanine → ADP + H+ + phosphate + Undecaprenyl-diphospho-N-acetylmuramoyl-(N-acetylglucosamine)-L-alanyl-D-isoglutaminyl-L-lysyl-D-alanyl-D-alanine  (cytosol)
   Genes: Aeromonas_media_ARB13__.RAST.CDS.3914

23. phospho-N-acetylmuramoyl-pentapeptide-transferase (meso-2,6-diaminopimelate), EC 2.7.8.13
   Undecaprenyl phosphate + UDP-N-acetylmuramoyl-L-alanyl-D-glutamyl-meso-2,6-diaminopimeloyl-D-alanyl-D-alanine → Undecaprenyl-diphospho-N-acetylmuramoyl-L-alanyl-D-glutamyl-meso-2,6-diaminopimeloyl-D-alanyl-D-alanine + UMP  (cytosol)
   Genes: Aeromonas_media_ARB13__.RAST.CDS.3979

24. UDP-N-acetylglucosamine-N-acetylmuramyl-(pentapeptide)pyrophosphoryl-undecaprenol N-acetylglucosamine transferase, EC 2.4.1.227
   UDP-N-acetyl-alpha-D-glucosamine(2-) + Undecaprenyl-diphospho-N-acetylmuramoyl-L-alanyl-D-glutamyl-meso-2,6-diaminopimeloyl-D-alanyl-D-alanine → H+ + Undecaprenyl-diphospho-N-acetylmuramoyl-(N-acetylglucosamine)-L-ala-D-glu-meso-2,6-diaminopimeloyl-D-ala-D-ala + UDP  (cytosol)
   Genes: Aeromonas_media_ARB13__.RAST.CDS.3976

25. glutamine synthetase (uaagmda), EC 6.3.1.2
   ATP + Ammonium + Undecaprenyl-diphospho-N-acetylmuramoyl-(N-acetylglucosamine)-L-ala-D-glu-meso-2,6-diaminopimeloyl-D-ala-D-ala → ADP + H+ + phosphate + Undecaprenyl-diphospho-N-acetylmuramoyl-(N-acetylglucosamine)-L-alanyl-D-glutaminyl-meso-2,6-diaminopimeloyl-D-alanyl-D-alanine  (cytosol)
   Genes: Aeromonas_media_ARB13__.RAST.CDS.3914

26. Peptidoglycan subunit synthesis
   Peptidoglycan polymer (n-1 subunits) + H+ + Undecaprenyl-diphospho-N-acetylmuramoyl-(N-acetylglucosamine)-L-ala-D-glu-meso-2,6-diaminopimeloyl-D-ala-D-ala → Peptidoglycan polymer (n subunits) + CO2 + Undecaprenyl diphosphate  (cytosol)
   Genes: Aeromonas_media_ARB13__.RAST.CDS.1038 or Aeromonas_media_ARB13__.RAST.CDS.1231

27. undecaprenyl-diphosphatase, EC 3.6.1.27
   H2O + Undecaprenyl diphosphate → H+ + phosphate + Undecaprenyl phosphate  (cytosol)
   Genes: Aeromonas_media_ARB13__.RAST.CDS.280

28. Teichoic acid glucose substituted export
   Peptidoglycan polymer (n-1 subunits) + Prenol-45n teichoic acid-glucose substituted ⇌ glycerol teichoic acid (n=45), linked, glucose substituted + Undecaprenyl phosphate  (cytosol)
   Genes: unknown gene and Aeromonas_media_ARB13__.RAST.CDS.2432

29. Teichoic acid unsubstituted export
   Peptidoglycan polymer (n-1 subunits) + Prenol-45n teichoic acid ⇌ glycerol teichoic acid (n=45), linked, unsubstituted + Undecaprenyl phosphate  (cytosol)
   Genes: Aeromonas_media_ARB13__.RAST.CDS.2432 and unknown gene

30. UDP-N-acetylenolpyruvoylglucosamine reductase, EC 1.1.1.158
   H+ + NADPH + UDP-N-acetyl-3-O-(1-carboxyvinyl)-D-glucosamine → NADP+ + UDP-N-acetylmuramate  (cytosol)
   Genes: Aeromonas_media_ARB13__.RAST.CDS.3575

31. UDP-N-acetylmuramoyl-L-alanine synthetase, EC 6.3.2.8
   L-alanine + ATP + UDP-N-acetylmuramate → ADP + H+ + phosphate + UDP-N-acetylmuramoyl-L-alanine  (cytosol)
   Genes: Aeromonas_media_ARB13__.RAST.CDS.3974

32. UDP-N-acetylmuramoyl-L-alanyl-D-glutamate synthetase, EC 6.3.2.9
   ATP + D-Glutamate + UDP-N-acetylmuramoyl-L-alanine → ADP + H+ + phosphate + UDP-N-acetylmuramoyl-L-alanyl-D-glutamate  (cytosol)
   Genes: Aeromonas_media_ARB13__.RAST.CDS.3978

33. UDP-N-acetylmuramoyl-L-alanyl-D-glutamyl-meso-2,6-diaminopimelate synthetase, EC 6.3.2.13
   meso-2,6-Diaminoheptanedioate + ATP + UDP-N-acetylmuramoyl-L-alanyl-D-glutamate → ADP + H+ + phosphate + UDP-N-acetylmuramoyl-L-alanyl-D-gamma-glutamyl-meso-2,6-diaminopimelate  (cytosol)
   Genes: Aeromonas_media_ARB13__.RAST.CDS.3981

34. UDP-N-acetylmuramoyl-L-alanyl-D-glutamyl-meso-2,6-diaminopimeloyl-D-alanyl-D-alanine synthetase, EC 6.3.2.15
   D-Alanyl-D-alanine + ATP + UDP-N-acetylmuramoyl-L-alanyl-D-gamma-glutamyl-meso-2,6-diaminopimelate → ADP + H+ + phosphate + UDP-N-acetylmuramoyl-L-alanyl-D-glutamyl-meso-2,6-diaminopimeloyl-D-alanyl-D-alanine  (cytosol)

35. Undecaprenyl diphosphate synthase, EC 2.5.1.31
   Farnesyl diphosphate + 8 Isopentenyl diphosphate → 8 Diphosphate + Undecaprenyl diphosphate  (cytosol)
   Genes: Aeromonas_media_ARB13__.RAST.CDS.2181

Genes: Aeromonas_media_ARB13__.RAST.CDS.3532, Aeromonas_media_ARB13__.RAST.CDS.4403, Aeromonas_media_ARB13__.RAST.CDS.2443, Aeromonas_media_ARB13__.RAST.CDS.3199, Aeromonas_media_ARB13__.RAST.CDS.3914, Aeromonas_media_ARB13__.RAST.CDS.3410, Aeromonas_media_ARB13__.RAST.CDS.2789, Aeromonas_media_ARB13__.RAST.CDS.233, Aeromonas_media_ARB13__.RAST.CDS.3979, Aeromonas_media_ARB13__.RAST.CDS.1038, Aeromonas_media_ARB13__.RAST.CDS.1231, Aeromonas_media_ARB13__.RAST.CDS.790, Aeromonas_media_ARB13__.RAST.CDS.2430, Aeromonas_media_ARB13__.RAST.CDS.3538, Aeromonas_media_ARB13__.RAST.CDS.2432, Aeromonas_media_ARB13__.RAST.CDS.3543, Aeromonas_media_ARB13__.RAST.CDS.3981, Aeromonas_media_ARB13__.RAST.CDS.3976, Aeromonas_media_ARB13__.RAST.CDS.3978, Aeromonas_media_ARB13__.RAST.CDS.3974, Aeromonas_media_ARB13__.RAST.CDS.3575, Aeromonas_media_ARB13__.RAST.CDS.280, Aeromonas_media_ARB13__.RAST.CDS.2181

Subsystem: Cell wall biosynthesis